Organism: Glycine max
Source: MapMan bin assignment (PLAZA 5.0)

Genes assigned to this bin (7):
- LOC100801738 (putative E3 ubiquitin-protein ligase RING1a)
- LOC100819311 (putative E3 ubiquitin-protein ligase RING1a)
- LOC100801911 (putative E3 ubiquitin-protein ligase RING1a)
- Glyma.10G118200
- LOC102666848 (putative E3 ubiquitin-protein ligase RING1b)
- LOC102663277 (putative uncharacterized protein YGR160W)
- LOC100776547 (putative E3 ubiquitin-protein ligase RING1a)

MapMan bin: Chromatin organisation > post-translational histone modification > PRC1 bifunctional histone ubiquitination and methylation reader complex > core components > modification writer component RING1
Identifier: 12.3.6.1.2
Parent bin: Chromatin organisation > post-translational histone modification > PRC1 bifunctional histone ubiquitination and methylation reader complex > core components
